Glycogen biosynthesis in Bradyrhizobium manausense

Class: Glycan biosynthesis. Proteins placed by automatic annotation (unreviewed entries).

Member: glucose-1-phosphate adenylyltransferase (EC 2.7.7.27). Genes: glgC (AOQ71_21435, A0A0R3DH22)
  alpha-D-glucose 1-phosphate + ATP + H(+) = ADP-alpha-D-glucose + diphosphate [RHEA:12120]
Member: starch synthase (EC 2.4.1.21). Genes: glgA (AOQ71_27900, A0A0R3DBE7), glgA (AOQ71_21440, A0A0R3DH28)
  [(1->4)-alpha-D-glucosyl](n) + ADP-alpha-D-glucose = [(1->4)-alpha-D-glucosyl](n+1) + ADP + H(+) [RHEA:18189]
Other members. Genes: glgB (AOQ71_05960, A0A0R3E2Q0)
